Secondary metabolism > terpenoids > carotenoid biosynthesis > xanthophylls > zeaxanthin epoxidase (ZEP)
Brassica napus, MapMan bin assignment (PLAZA 5.0)

Identifier: 9.1.6.2.3
Parent bin: Secondary metabolism > terpenoids > carotenoid biosynthesis > xanthophylls

Genes assigned to this bin (4):
- C09p11330
- C07p24710
- A07p16900
- A09p09580
